Alpha-ribazole biosynthesis in Actinocatenispora rupis

Class: Nucleoside biosynthesis. Proteins placed by automatic annotation (unreviewed entries).

Sub-pathway: alpha-ribazole from 5,6-dimethylbenzimidazole
Step 1 of 2: nicotinate-nucleotide--dimethylbenzimidazole phosphoribosyltransferase (EC 2.4.2.21). Genes: cobT (Aru02nite_17100, A0A8J3N967)
  5,6-dimethylbenzimidazole + nicotinate beta-D-ribonucleotide = alpha-ribazole 5'-phosphate + nicotinate + H(+) [RHEA:11196]
